One subsystem of AGORA2 Bacillus subtilis subsp subtilis 516 BAMY 102 633920 16710904, a genome-scale metabolic model of Bacillus subtilis subsp subtilis 516 BAMY 102 633920 16710904, version 2.01: 8 reactions and 12 genes.

reaction | equation | compartment | EC | gene rule | PMID
Acetoacetyl Coenzyme A:Acetate Coa-Transferase | Acetoacetate + ATP + CoA -> Acetoacetyl-CoA + AMP + Diphosphate | cytosol | 6.2.1.16 | (ADB62_RS19430 or ADB62_RS03850 or ADB62_RS14970 or ADB62_RS09825 or ADB62_RS09780) and ADB62_RS03850 | -
Acetate Coenzyme A Ligase (ADP-Forming) | ATP + CoA + Propionate -> ADP + phosphate + Propanoyl-CoA | cytosol | 6.2.1.13 | ADB62_RS14405 and unknown gene | -
2-Methylcitrate Synthase | H2O + Oxaloacetate + Propanoyl-CoA -> 2-methylcitrate(3-) + CoA + H+ | cytosol | 2.3.3.5 | ADB62_RS17770 | -
2-methylcitrate dehydratase | 2-methylcitrate(3-) -> (Z)-but-2-ene-1,2,3-tricarboxylate + H2O | cytosol | 4.2.1.79 | ADB62_RS17775 | -
2-Methylisocitrate Dehydratase | (Z)-but-2-ene-1,2,3-tricarboxylate + H2O <-> (2S,3R)-3-hydroxybutane-1,2,3-tricarboxylate | cytosol | 4.2.1.99 | ADB62_RS03710 | -
methylisocitrate lyase | (2S,3R)-3-hydroxybutane-1,2,3-tricarboxylate <-> Pyruvate + Succinate | cytosol | 4.1.3.30 | ADB62_RS17780 | -
Phosphate acetyltransferase | phosphate + Propanoyl-CoA -> CoA + Propanoyl phosphate | cytosol | 2.3.1.8 | ADB62_RS12960 | -
Propionate kinase | ADP + Propanoyl phosphate <-> ATP + Propionate | cytosol | 2.7.2.1 | ADB62_RS14510 | -

Genes: ADB62_RS19430, ADB62_RS03850, ADB62_RS14970, ADB62_RS09825, ADB62_RS09780, ADB62_RS14405, ADB62_RS17775, ADB62_RS17780, ADB62_RS17770, ADB62_RS03710, ADB62_RS14510, ADB62_RS12960

Subsystem: Propanoate metabolism